# Histidine metabolism - Microbacterium proteolyticum
KEGG pathway mprl00340
Organism: Microbacterium proteolyticum (Prokaryotes > Bacteria > Actinomycetota > Microbacterium)
The steps and any description are KEGG's general ones. This genome's genes are matched to them by orthology.
Only part of this genome's gene assignments is listed here.
Class: Metabolism > Amino acid metabolism

## Histidine biosynthesis, PRPP => histidine (module M00026, complete in this genome)
Step 1: 5-Phospho-alpha-D-ribose 1-diphosphate <=> 1-(5-Phospho-D-ribosyl)-ATP. 1-(5-Phospho-D-ribosyl)-ATP + Diphosphate <=> ATP + 5-Phospho-alpha-D-ribose 1-diphosphate (R01071, EC 2.4.2.17). Catalysed by ATP phosphoribosyltransferase: hisG (AB0870_07510).
Step 2: 1-(5-Phospho-D-ribosyl)-ATP => Phosphoribosyl-AMP. Reaction R04035.
Step 3: Phosphoribosyl-AMP => 5-(5-Phospho-D-ribosylaminoformimino)-1-(5-phosphoribosyl)-imidazole-4-carboxamide. Phosphoribosyl-AMP + H2O <=> 5-(5-Phospho-D-ribosylaminoformimino)-1-(5-phosphoribosyl)-imidazole-4-carboxamide (R04037, EC 3.5.4.19). Catalysed by phosphoribosyl-AMP cyclohydrolase: hisI (AB0870_07500).
Step 4: 5-(5-Phospho-D-ribosylaminoformimino)-1-(5-phosphoribosyl)-imidazole-4-carboxamide => N-(5'-Phospho-D-1'-ribulosylformimino)-5-amino-1-(5''-phospho-D-ribosyl)-4-imidazolecarboxamide. Reaction R04640.
Step 5: N-(5'-Phospho-D-1'-ribulosylformimino)-5-amino-1-(5''-phospho-D-ribosyl)-4-imidazolecarboxamide => D-erythro-1-(Imidazol-4-yl)glycerol 3-phosphate. N-(5'-Phospho-D-1'-ribulosylformimino)-5-amino-1-(5''-phospho-D-ribosyl)-4-imidazolecarboxamide + L-Glutamine <=> D-erythro-1-(Imidazol-4-yl)glycerol 3-phosphate + 1-(5'-Phosphoribosyl)-5-amino-4-imidazolecarboxamide + L-Glutamate (R04558, EC 4.3.2.10). Catalysed by imidazole glycerol-phosphate synthase subunit HisF: hisF (AB0870_07505); imidazole glycerol-phosphate synthase subunit HisH: hisH (AB0870_05495).
Step 6: D-erythro-1-(Imidazol-4-yl)glycerol 3-phosphate => 3-(Imidazol-4-yl)-2-oxopropyl phosphate. Reaction R03457.
Step 7: 3-(Imidazol-4-yl)-2-oxopropyl phosphate <=> L-Histidinol phosphate. Reaction R03243.
Step 8: L-Histidinol phosphate => L-Histidinol. Reaction R03013.
Step 9: L-Histidinol => L-Histidinal. L-Histidinol + NAD+ <=> L-Histidinal + NADH + H+ (R03012, EC 1.1.1.23). Catalysed by histidinol dehydrogenase: hisD (AB0870_06430).
Step 10: L-Histidinal => L-Histidine. L-Histidinal + H2O + NAD+ <=> L-Histidine + NADH + H+ (R01163, EC 1.1.1.23). Catalysed by histidinol dehydrogenase: hisD.

## Modules complete in this genome
  Histidine biosynthesis, PRPP => histidine (M00026)
